L-phenylalanine degradation in Actinoallomurus bryophytorum

Class: Amino-acid degradation. Proteins placed by automatic annotation (unreviewed entries).

Other members. Genes: FB559_1788 (A0A543CGN7)
